S-adenosyl-L-methionine biosynthesis in Tsukamurella spumae

Class: Amino-acid biosynthesis. Proteins placed by automatic annotation (unreviewed entries).

Sub-pathway: S-adenosyl-L-methionine from L-methionine
Step 1 of 1: methionine adenosyltransferase (EC 2.5.1.6). Genes: metK (HF999_16285, A0A846X497)
  L-methionine + ATP + H2O = S-adenosyl-L-methionine + phosphate + diphosphate [RHEA:21080]
